Oxidative phosphorylation in Amycolatopsis thermoflava

Class: Energy metabolism. Proteins placed by automatic annotation (unreviewed entries).

Member: cytochrome-c oxidase (EC 7.1.1.9). Genes: EDD35_0500 (A0A3N2GNP4), EDD35_2032 (A0A3N2GSX0), EDD35_6858 (A0A3N2H689)
  4 Fe(II)-[cytochrome c] + O2 + 8 H(+)(in) = 4 Fe(III)-[cytochrome c] + 2 H2O + 4 H(+)(out) [RHEA:11436]
